# Histidine metabolism - Lapidilactobacillus dextrinicus
KEGG pathway ldx00340
Organism: Lapidilactobacillus dextrinicus (Prokaryotes > Bacteria > Bacilli > Lapidilactobacillus)
Genes are placed on KEGG's reference pathway by orthology. The organism may not use every step.
Only part of this genome's gene assignments is listed here.
Class: Metabolism > Amino acid metabolism

[Reactions]
  L-Glutamate + L-Cysteine => gamma-L-Glutamyl-L-cysteine. ATP + L-Glutamate + L-Cysteine <=> ADP + Orthophosphate + gamma-L-Glutamyl-L-cysteine (R00894, EC 6.3.2.2). Catalysed by glutamate---cysteine ligase: LH506_03450, LH506_03505.
  Urocanate => Dihydrourocanate. Dihydrourocanate + Acceptor <=> Urocanate + Reduced acceptor (R10330, EC 1.3.99.33). Catalysed by urocanate reductase: LH506_03660.
